Prephenate biosynthesis in Lysobacter soli

Class: Metabolic intermediate biosynthesis. Proteins placed by automatic annotation (unreviewed entries).

Sub-pathway: prephenate from chorismate
Step 1 of 1: chorismate mutase (EC 5.4.99.5); prephenate dehydratase (EC 4.2.1.51). Genes: DX912_06190 (A0A3D8VFK7)
  chorismate = prephenate [RHEA:13897]
  prephenate + H(+) = 3-phenylpyruvate + CO2 + H2O [RHEA:21648]
